Organism: Xenorhabdus cabanillasii. Proteins placed by automatic annotation (unreviewed entries).

Sub-pathway: (4-hydroxyphenyl)pyruvate from prephenate (NAD(+) route)
Step 1 of 1: prephenate dehydrogenase (EC 1.3.1.12); chorismate mutase (EC 5.4.99.5). Genes: BDD26_1226 (A0A3D9UIV0)
  prephenate + NAD(+) = 3-(4-hydroxyphenyl)pyruvate + CO2 + NADH [RHEA:13869]
  chorismate = prephenate [RHEA:13897]

Pathway: L-tyrosine biosynthesis (amino-acid biosynthesis) in Xenorhabdus cabanillasii.
